Protein lipoylation via endogenous pathway in Deinococcus xianganensis

Class: Protein modification. Proteins placed by automatic annotation (unreviewed entries).

Sub-pathway: protein N(6)-(lipoyl)lysine from octanoyl-[acyl-carrier-protein]
Step 1 of 2: lipoyl(octanoyl) transferase (EC 2.3.1.181). Genes: lipB (GLX28_10510, A0A6I4YJC9)
  octanoyl-[ACP] + L-lysyl-[protein] = N(6)-octanoyl-L-lysyl-[protein] + holo-[ACP] + H(+) [RHEA:17665]
Step 2 of 2: lipoyl synthase (EC 2.8.1.8). Genes: lipA (GLX28_10505, A0A6I4YHS4)
  [[Fe-S] cluster scaffold protein carrying a second [4Fe-4S](2+) cluster] + N(6)-octanoyl-L-lysyl-[protein] + 2 oxidized [2Fe-2S]-[ferredoxin] + 2 S-adenosyl-L-methionine + 4 H(+) = [[Fe-S] cluster scaffold protein] + N(6)-[(R)-dihydrolipoyl]-L-lysyl-[protein] + 4 Fe(3+) + 2 hydrogen sulfide + 2 5'-deoxyadenosine + 2 L-methionine + 2 reduced [2Fe-2S]-[ferredoxin] [RHEA:16585]
